(R)-mevalonate biosynthesis in Apis cerana

Class: Metabolic intermediate biosynthesis. Proteins placed by automatic annotation (unreviewed entries).

Sub-pathway: (R)-mevalonate from acetyl-CoA
Step 3 of 3: hydroxymethylglutaryl-CoA reductase (NADPH) (EC 1.1.1.34). Genes: ACCB00996.2 (V9ID75)
  (R)-mevalonate + 2 NADP(+) + CoA = (3S)-3-hydroxy-3-methylglutaryl-CoA + 2 NADPH + 2 H(+) [RHEA:15989]
